Glycerol degradation via glycerol kinase pathway in Rubidibacter lacunae KORDI 51-2

Class: Polyol metabolism. Proteins placed by automatic annotation (unreviewed entries).

Sub-pathway: sn-glycerol 3-phosphate from glycerol
Step 1 of 1: glycerol kinase (EC 2.7.1.30). Genes: glpK (KR51_00015420, U5DQA7)
  glycerol + ATP = sn-glycerol 3-phosphate + ADP + H(+) [RHEA:21644]
